A KEGG organism pathway
Organism: Yersinia pseudotuberculosis IP 31758 (serotype O:1b) (Prokaryotes > Bacteria > Enterobacteria > Yersinia)
Genes are placed on KEGG's reference pathway by orthology. The organism may not use every step.

[Reaction sequence 1]
1. Choline => Betaine aldehyde. Choline + Acceptor <=> Betaine aldehyde + Reduced acceptor (R01025, EC 1.1.99.1). Catalysed by choline dehydrogenase: betA (YpsIP31758_2831).
2. Betaine aldehyde => Betaine. Betaine aldehyde + NAD+ + H2O <=> Betaine + NADH + 2 H+ (R02565, EC 1.2.1.8). Catalysed by betaine-aldehyde dehydrogenase: betB (YpsIP31758_2830). Alternatively: Betaine aldehyde + NADP+ + H2O <=> Betaine + NADPH + 2 H+ (R02566, EC 1.2.1.8). Catalysed by betaine-aldehyde dehydrogenase: betB.

[Reaction sequence 2 (genes listed for only part of it)]
1. Tetrahydrofolate <=> 5,10-Methylenetetrahydrofolate. 5,10-Methylenetetrahydrofolate + Glycine + H2O <=> Tetrahydrofolate + L-Serine (R00945, EC 2.1.2.1). Catalysed by glycine hydroxymethyltransferase: glyA (YpsIP31758_1158).
2. 5,10-Methylenetetrahydrofolate <=> 5,10-Methenyltetrahydrofolate. 5,10-Methylenetetrahydrofolate + NADP+ <=> 5,10-Methenyltetrahydrofolate + NADPH (R01220, EC 1.5.1.5). Catalysed by methylenetetrahydrofolate dehydrogenase (NADP+) / methenyltetrahydrofolate cyclohydrolase: folD (YpsIP31758_3012).
3. 5,10-Methenyltetrahydrofolate <=> 10-Formyltetrahydrofolate. 5,10-Methenyltetrahydrofolate + H2O <=> 10-Formyltetrahydrofolate + H+ (R01655, EC 3.5.4.9). Catalysed by methylenetetrahydrofolate dehydrogenase (NADP+) / methenyltetrahydrofolate cyclohydrolase: folD.
4. 10-Formyltetrahydrofolate <=> Tetrahydrofolate. Reaction R00943. No gene is listed for this step.

[Further reactions]
L-Methionine => S-Adenosyl-L-methionine. Orthophosphate + Diphosphate + S-Adenosyl-L-methionine <=> ATP + L-Methionine + H2O (R00177, EC 2.5.1.6). Catalysed by S-adenosylmethionine synthetase: metK (YpsIP31758_0841).
5-Methyltetrahydrofolate <=> Tetrahydrofolate. 5-Methyltetrahydrofolate + L-Homocysteine <=> Tetrahydrofolate + L-Methionine (R00946, EC 2.1.1.13). Catalysed by 5-methyltetrahydrofolate--homocysteine methyltransferase: metH (YpsIP31758_0298).
Tetrahydrofolate <=> 5,10-Methylenetetrahydrofolate. [Protein]-S8-aminomethyldihydrolipoyllysine + Tetrahydrofolate <=> Dihydrolipoylprotein + 5,10-Methylenetetrahydrofolate + Ammonia (R04125, EC 2.1.2.10). Catalysed by glycine cleavage system T protein (aminomethyltransferase): gcvT (YpsIP31758_0863).
5,10-Methylenetetrahydrofolate <=> Dihydrofolate. dUMP + 5,10-Methylenetetrahydrofolate <=> Dihydrofolate + dTMP (R02101, EC 2.1.1.45). Catalysed by thymidylate synthase: thyA (YpsIP31758_0984).
Dihydrofolate <=> Tetrahydrofolate. Tetrahydrofolate + NAD+ <=> Dihydrofolate + NADH + H+ (R00936, EC 1.5.1.3). Catalysed by dihydrofolate reductase: folA (YpsIP31758_3449).
Dihydrofolate <=> Tetrahydrofolate. Tetrahydrofolate + NADP+ <=> Dihydrofolate + NADPH + H+ (R00939, EC 1.5.1.3). Catalysed by dihydrofolate reductase: folA.
5,10-Methylenetetrahydrofolate => 5-Methyltetrahydrofolate. 5-Methyltetrahydrofolate + NAD+ <=> 5,10-Methylenetetrahydrofolate + NADH + H+ (R07168, EC 1.5.1.54). Catalysed by methylenetetrahydrofolate reductase (NADH): metF (YpsIP31758_0123), YpsIP31758_3796.
5,10-Methenyltetrahydrofolate => Folinic acid. Folinic acid <=> 5,10-Methenyltetrahydrofolate + H2O (R02300, EC 2.1.2.10). Catalysed by glycine cleavage system T protein (aminomethyltransferase): gcvT.
Folinic acid => 5,10-Methenyltetrahydrofolate. ATP + Folinic acid + H+ <=> ADP + Orthophosphate + 5,10-Methenyltetrahydrofolate (R02301, EC 6.3.3.2). Catalysed by 5-formyltetrahydrofolate cyclo-ligase: YpsIP31758_0857.
5,10-Methenyltetrahydrofolate => Tetrahydrofolate. 5'-Phosphoribosylglycinamide + 5,10-Methenyltetrahydrofolate + H2O <=> 5'-Phosphoribosyl-N-formylglycinamide + Tetrahydrofolate (R04326, EC 2.1.2.2). Catalysed by phosphoribosylglycinamide formyltransferase 1: purN (YpsIP31758_1233).
10-Formyltetrahydrofolate => Tetrahydrofolate. 10-Formyltetrahydrofolate + H2O <=> Formate + Tetrahydrofolate (R00944, EC 3.5.1.10). Catalysed by formyltetrahydrofolate deformylase: purU (YpsIP31758_1971).
10-Formyltetrahydrofolate <=> Tetrahydrofolate. 10-Formyltetrahydrofolate + 5'-Phosphoribosylglycinamide <=> Tetrahydrofolate + 5'-Phosphoribosyl-N-formylglycinamide (R04325, EC 2.1.2.2). Catalysed by phosphoribosylglycinamide formyltransferase 1: purN.
10-Formyltetrahydrofolate <=> Tetrahydrofolate. 10-Formyltetrahydrofolate + 1-(5'-Phosphoribosyl)-5-amino-4-imidazolecarboxamide <=> Tetrahydrofolate + 1-(5'-Phosphoribosyl)-5-formamido-4-imidazolecarboxamide (R04560, EC 2.1.2.3). Catalysed by phosphoribosylaminoimidazolecarboxamide formyltransferase / IMP cyclohydrolase: purH (YpsIP31758_3843).
Folate => Tetrahydrofolate. Tetrahydrofolate + 2 NAD+ <=> Folate + 2 NADH + 2 H+ (R00937, EC 1.5.1.3). Catalysed by dihydrofolate reductase: folA.
Folate => Tetrahydrofolate. Tetrahydrofolate + 2 NADP+ <=> Folate + 2 NADPH + 2 H+ (R00940, EC 1.5.1.3). Catalysed by dihydrofolate reductase: folA.
Folate <=> Dihydrofolate. Dihydrofolate + NAD+ <=> Folate + NADH + H+ (R02235, EC 1.5.1.3). Catalysed by dihydrofolate reductase: folA.
Folate <=> Dihydrofolate. Dihydrofolate + NADP+ <=> Folate + NADPH + H+ (R02236, EC 1.5.1.3). Catalysed by dihydrofolate reductase: folA.

[Other genes on the map]
gcvP (YpsIP31758_0865): glycine dehydrogenase [K00281; EC 1.4.4.2]
YpsIP31758_0135: pyridine nucleotide-disulfide oxidoreductase family protein [K00382; EC 1.8.1.4]
lpdA (YpsIP31758_3360): dihydrolipoamide dehydrogenase [K00382; EC 1.8.1.4]
gcvH (YpsIP31758_0864): glycine cleavage system H protein [K02437]

[Compounds on the reference map, across all species]
Tetrahydrofolate; 5,10-Methylenetetrahydrofolate; 10-Formyltetrahydrofolate; Dihydrofolate; 5-Methyltetrahydrofolate; 5,10-Methenyltetrahydrofolate; Folate; 5-Formiminotetrahydrofolate; Folinic acid

This pathway is One carbon pool by folate - Yersinia pseudotuberculosis IP 31758 (serotype O:1b).
KEGG pathway ypi00670
Class: Metabolism > Metabolism of cofactors and vitamins

[Modules complete in this genome]
Tetrahydrofolate biosynthesis, GTP => THF (M00126)
Betaine biosynthesis, choline => betaine (M00555)
Glycine cleavage system (M00621)

[Related pathways]
Folate biosynthesis
